Transport, Outer Membrane in Gracilibacillus halophilus YIM C55 5
Subsystem of EMBL GEMs Gracilibacillus halophilus YIM C55 5, a genome-scale metabolic model of Gracilibacillus halophilus YIM C55 5. It holds 11 reactions and 1 gene.
The model file names no subsystems; reactions are grouped by the subsystem or pathway that their identifiers have in BiGG, VMH, KEGG or MetaCyc, so a group may be only a fragment of its pathway.

- 2-Dehydro-D-gluconate [extracellular space] <-> 2-Dehydro-D-gluconate [periplasm]. Ketogluconate transport via diffusion  extracellular to periplasm, no gene assigned.
- 3-Methylbutanoic acid [extracellular space] <-> 3-Methylbutanoic acid [periplasm]. 3-methylbutanoic acid transport via diffusion (extracellular to periplasm), encoded by WP_003473637.1.
- 4-Hydroxybenzaldehyde [extracellular space] <-> 4-Hydroxybenzaldehyde [periplasm]. 4-hydroxybenzaldehyde transport via diffusion (extracellular to periplasm), encoded by WP_003473637.1.
- 4-Hydroxybenzoate [extracellular space] <-> 4-Hydroxybenzoate [periplasm]. 4-Hydroxybenzoate transport (extracellular), encoded by WP_003473637.1.
- Benzaldehyde [periplasm] <-> Benzaldehyde [extracellular space]. Benzaldehyde transport via diffusion (Extra-organism to periplasm), encoded by WP_003473637.1.
- Deoxyuridine [extracellular space] <-> Deoxyuridine [periplasm]. Deoxyuridine transport via diffusion (extracellular to periplasm), no gene assigned.
- Guanine [extracellular space] <-> Guanine [periplasm]. Guanine transport via diffusion (extracellular to periplasm), encoded by WP_003473637.1.
- 4-Hydroxyphenylacetate [extracellular space] <-> 4-Hydroxyphenylacetate [periplasm]. 4-hydroxyphenylacetate transport via diffusion (extracellular to periplasm), no gene assigned.
- Oxalate [extracellular space] <-> Oxalate [periplasm]. Oxalate:Formate antiporter (extracellular to periplasm), encoded by WP_003473637.1.
- Protoheme [periplasm] -> Protoheme [extracellular space]. Protoheme transport irreversible out via diffusion (periplasm to extracellular), no gene assigned.
- Toluene [extracellular space] <-> Toluene [periplasm]. Toluene  outer membrane porin transport, encoded by WP_003473637.1.